EMBL GEMs Bacillus horneckiae FJAT 2351, a genome-scale metabolic model of Bacillus horneckiae FJAT 2351: subsystems with one or two reactions
The model file names no subsystems; reactions are grouped by the subsystem or pathway that their identifiers have in BiGG, VMH, KEGG or MetaCyc, so a group may be only a fragment of its pathway.

Glycolysis
- ATP + 2 H+ + 2-Dehydro-D-gluconate => ADP + 6-Phospho-2-dehydro-D-gluconate in the cytosol. Dehydrogluconokinase (EC 2.7.1.13), encoded by WP_066397213.1.
- Nicotinamide adenine dinucleotide phosphate - reduced + 6-Phospho-2-dehydro-D-gluconate <=> 6-Phospho-D-gluconate + 2 H+ + Nicotinamide adenine dinucleotide phosphate in the cytosol. Phosphogluconate 2 dehydrogenase (EC 1.1.1.43), encoded by WP_083953894.1.

Ubiquinone and other terpenoid-quinone biosynthesis
- 2-Oxoglutarate + H+ + Isochorismate => 2-Succinyl-6-hydroxy-2,4-cyclohexadiene-1-carboxylate + CO2 + Pyruvate in the cytosol. 2 succinyl 6 hydroxy 2 4 cyclohexadiene 1 carboxylate synthase (EC 2.2.1.9, 2.5.1.64, 4.1.1.71), encoded by WP_066397057.1.

Benzoate degradation
- Coenzyme A + 3-Oxoadipyl-CoA => Acetyl-CoA + Succinyl-CoA in the cytosol. 3-oxoadipyl-CoA thiolase (EC 2.3.1.174), encoded by WP_066395700.1 or WP_066399264.1.

Vitamins & Cofactor Biosynthesis
- Acyl carrier protein + H2O => Apoprotein + H+ + Pantetheine 4'-phosphate in the cytosol. [acyl-carrier-protein] phosphodiesterase (EC 3.1.4.14), encoded by WP_066392944.1.

Vitamins and Cofactor Biosynthesis
- Coenzyme A + H2O => 2 H+ + Pantetheine 4'-phosphate + Adenosine 3',5'-bisphosphate in the cytosol. Acyl Carrier Protein Synthase (EC 3.6.1.-), encoded by WP_066392443.1.
- D-4'-Phosphopantothenate + CTP + L-Cysteine => N-((R)-4-Phosphopantothenoyl)-L-cysteine + CDP + H+ + Phosphate in the cytosol. Phosphopantothenate-cysteine ligase (EC 6.3.2.5), encoded by WP_066393484.1.

Propanoate metabolism
- ATP + Coenzyme A + Propionate (n-C3:0) => AMP + Propanoyl-CoA + Diphosphate in the cytosol. Acetyl-CoA synthase (propionate) (EC 6.2.1.17), encoded by WP_066396831.1.
- ATP + Bicarbonate + Propanoyl-CoA => ADP + H+ + (S)-Methylmalonyl-CoA + Phosphate in the cytosol. Propionyl-CoA carboxylase (EC 6.4.1.3), encoded by WP_066393346.1 or WP_066399397.1.

Alternate Carbon, Butanediol Metabolism
- Coenzyme A + Nicotinamide adenine dinucleotide + R Acetoin => Acetaldehyde + Acetyl-CoA + H+ + Nicotinamide adenine dinucleotide - reduced in the cytosol. Acetoin dehydrogenase, encoded by WP_066396833.1 and WP_066396836.1 and WP_066396838.1.

Nucleotides
- DAMP + DATP <=> 2 DADP in the cytosol. Adenylate kinase (d form), encoded by WP_066399808.1.

Purine metabolism (De novo)
- 5-amino-1-(5-phospho-D-ribosyl)imidazole + ATP + CO2 + H2O => 5-amino-1-(5-phospho-D-ribosyl)imidazole-4-carboxylate + ADP + 2 H+ + Phosphate in the cytosol. Phosphoribosylaminoimidazole carboxylase  ATP dependent, encoded by WP_066400607.1 and WP_066400826.1.

Stickland Reaction
- 2-Oxoglutarate + D-Alanine <=> D-Glutamate + Pyruvate in the cytosol. D-alanine transaminase (EC 2.6.1.21), encoded by WP_066396903.1.

1 2 Propanediol Catabolism
- H+ + Nicotinamide adenine dinucleotide - reduced + Propanal <=> Nicotinamide adenine dinucleotide + 1-Propanol in the cytosol. Alcohol dehydrogenase Propanal (EC 1.1.1.202), no gene assigned.
- Coenzyme A + Nicotinamide adenine dinucleotide + Propanal <=> H+ + Nicotinamide adenine dinucleotide - reduced + Propanoyl-CoA in the cytosol. Methylmalonate-semialdehyde dehydrogenase (propanol) (EC 1.2.1.87), encoded by WP_066394221.1.

Redox Metabolism
- Formaldehyde + H2O + Nicotinamide adenine dinucleotide => Formate + 2 H+ + Nicotinamide adenine dinucleotide - reduced in the cytosol. Aldehyde dehydrogenase  formaldehyde  NAD (EC 1.2.1.46), encoded by WP_066394371.1 or WP_066394664.1.

ATP-driven transport
- ATP [cytosol] + H2O [cytosol] + L-Arginine [extracellular space] => ADP [cytosol] + L-Arginine [cytosol] + H+ [cytosol] + Phosphate [cytosol]. L-arginine transport via ABC system (EC 3.6.3.21), encoded by WP_066395756.1 and WP_066395758.1 and WP_066395760.1.

Alternate Carbon and Nitrogen source, Amines and Polyamines Metabolism
- Betaine aldehyde + H2O + Nicotinamide adenine dinucleotide phosphate => Glycine betaine + 2 H+ + Nicotinamide adenine dinucleotide phosphate - reduced in the cytosol. Betaine-aldehyde dehydrogenase (EC 1.2.1.8), no gene assigned.
- H2O + Choline sulfate => Choline + H+ + Sulfate in the cytosol. CHOLINE-SULFATASE-RXN (EC 3.1.6.6), encoded by WP_066400236.1.

Starch and sucrose metabolism
- ATP + H2O + Cellobiose => ADP + D-Glucose 6-phosphate + D-Glucose + H+ in the cytosol. Beta-glucoside kinase, encoded by WP_083953981.1.
- H2O + Maltose => 2 D-Glucose in the cytosol. Alpha glucosidase (EC 3.2.1.20), encoded by WP_066400085.1 or WP_066400098.1.

Cellulose Metabolism
- 2 H2O + Cellulose (n=6 repeating units) => 3 Cellobiose in the cytosol. Celluase, no gene assigned.

Other Amino Acid Metabolism
- Choline + Nicotinamide adenine dinucleotide => Betaine aldehyde + H+ + Nicotinamide adenine dinucleotide - reduced in the cytosol. Choline dehydrogenase (EC 1.1.1.1), encoded by WP_066392374.1.
- D-Alanine + H2O + O2 => Hydrogen peroxide + Ammonium + Pyruvate in the cytosol. D amino acid oxidase (EC 1.4.3.3), encoded by WP_066397114.1.

Secondary transporters
- 2-Dehydro-3-deoxy-D-gluconate [extracellular space] + H+ [extracellular space] <=> 2-Dehydro-3-deoxy-D-gluconate [cytosol] + H+ [cytosol]. 2-dehydro-3-deoxy-D-gluconate transport via proton symport, reversible, no gene assigned.

Folate biosynthesis
- Dihydroneopterin => Glycolaldehyde + 2 Amino 4 hydroxy 6 hydroxymethyl 7 8 dihydropteridine in the cytosol. Dihydroneopterin aldolase, encoded by WP_066399054.1.
- 4-Aminobenzoate + 2 Amino 4 hydroxy 6 hydroxymethyl 7 8 dihydropteridine => Dihydropteroate + H2O in the cytosol. Dihydropteroate synthase, encoded by WP_066399051.1.

Riboflavin metabolism
- GTP + 3 H2O => Formate + 2 H+ + Diphosphate + 2 5 Diamino 6 hydroxy 4 5 phosphoribosylamino pyrimidine in the cytosol. GTP cyclohydrolase II, encoded by WP_066397536.1.
- H+ + H2O + 2 5 Diamino 6 hydroxy 4 5 phosphoribosylamino pyrimidine => 5-Amino-6-(5'-phosphoribosylamino)uracil + Ammonium in the cytosol. Diaminohydroxyphosphoribosylaminopyrimidine deaminase, encoded by WP_066399541.1.

Fructose and mannose metabolism
- D-Fructose 1-phosphate <=> Dihydroxyacetone phosphate + D-Glyceraldehyde in the cytosol. D Fructose 1 phosphate D glyceraldehyde 3 phosphate lyase (EC 4.1.2.13), encoded by WP_066398310.1.
- GTP + H+ + D-Mannose 1-phosphate => GDP-D-mannose + Diphosphate in the cytosol. Mannose 1 phosphate guanylyltransferase (EC 2.7.7.13), encoded by WP_066399561.1.

Methane metabolism
- Formate + Nicotinamide adenine dinucleotide => CO2 + Nicotinamide adenine dinucleotide - reduced in the cytosol. Formate dehydrogenase (EC 1.2.1.2), encoded by (WP_066394724.1 and WP_066398450.1) or (WP_066394811.1 and WP_066398450.1).

Wood Ljungadhl Pathway
- CO2 + H+ + Ferredoxin (reduced form 4:2) => Formate + Ferredoxin (oxidized form 4:2) in the cytosol. Formate Dehydrogenase(Ferredoxin dependent), encoded by WP_066394808.1.

Phosphate and sulfur
- O2 + Flavin mononucleotide reduced + Hexanesulfonate => FMN + H+ + H2O + Sulfite + Hexanal in the cytosol. FMN dependent monooxygenase  hexanesulfonate, no gene assigned.
- O2 + Taurine + Flavin mononucleotide reduced => FMN + H+ + H2O + Sulfite + Aminoacetaldehyde in the cytosol. FMN dependent monooxygenase  taurine, no gene assigned.

Respiratory chain
- Nicotinamide adenine dinucleotide phosphate + Reduced ferredoxin <=> H+ + Nicotinamide adenine dinucleotide phosphate - reduced + Oxidized ferredoxin in the cytosol. FRDO (EC 1.18.1.2), no gene assigned.

One carbon pool by folate
- 5,6,7,8-Tetrahydrofolate + S Aminomethyldihydrolipoylprotein => 5,10-Methylenetetrahydrofolate + Ammonium + Dihydrolipolprotein in the cytosol. Glycine cleavage complex (EC 2.1.2.10), encoded by WP_066395896.1.

Methylglyoxal Metabolism
- H2O + (R)-S-Lactoylglutathione => Reduced glutathione + H+ + D-Lactate in the cytosol. Hydroxyacylglutathione hydrolase (EC 3.1.2.6), encoded by WP_066391827.1 or WP_066395932.1.
- Dihydroxyacetone phosphate => Methylglyoxal + Phosphate in the cytosol. Methylglyoxal synthase (EC 4.2.3.3), encoded by WP_066395416.1 or WP_066400659.1 (can also be spontaneous).

Calvin cycle/Pentose phosphate pathway
- (R)-S-Lactoylglutathione <=> Reduced glutathione + Methylglyoxal in the cytosol. Glyoxalase I; Ni-dependent (EC 4.4.1.5), no gene assigned.

Putative Transporters
- 3-hydroxycinnamic acid [extracellular space] + H+ [extracellular space] <=> 3-hydroxycinnamic acid [cytosol] + H+ [cytosol]. 3-hydroxycinnamic acid transport via proton symport, reversible, no gene assigned.

Terpenoid backbone biosynthesis
- Hydroxymethylglutaryl CoA => Acetoacetate + Acetyl-CoA in the cytosol. Hydroxymethylglutaryl-CoA lyase (EC 4.1.3.4), encoded by WP_066395703.1.

Central Metabolism
- Myo-Inositol + Nicotinamide adenine dinucleotide => H+ + Nicotinamide adenine dinucleotide - reduced + 2-Inosose in the cytosol. Inositol 2-dehydrogenase (EC 1.1.1.18), encoded by WP_066392334.1.
- Acetoacetate + Succinyl-CoA => Acetoacetyl-CoA + Succinate in the cytosol. 3-oxoacid CoA-transferase (Succinyl-CoA: acetoacetate) (EC 2.8.3.5), encoded by WP_066395141.1 or (WP_066395696.1 and WP_066395697.1).

Channel-type facilitator
- Potassium [cytosol] + H+ [extracellular space] => H+ [cytosol] + Potassium [extracellular space]. Potassium transport out via proton antiport, encoded by WP_066397262.1 or WP_066397265.1 or WP_066397266.1 or WP_066397267.1 or WP_066397275.1 or WP_066397277.1.

Inositol phosphate metabolism
- D-Glucose 6-phosphate => 1D-myo-Inositol 1-phosphate in the cytosol. Myo Inositol 1 phosphate synthase (EC 5.5.1.4), no gene assigned.

Inositol Metabolism
- Coenzyme A + Malonate semialdehyde + Nicotinamide adenine dinucleotide => Acetyl-CoA + CO2 + Nicotinamide adenine dinucleotide - reduced in the cytosol. Methylmalonate-semialdehyde dehydrogenase (malonic semialdehyde) (EC 1.2.1.27), encoded by WP_066394221.1.

Nicotinate and nicotinamide metabolism
- H+ + Nicotinate + 5-Phospho-alpha-D-ribose 1-diphosphate => Nicotinate D-ribonucleotide + Diphosphate in the cytosol. NAPRTase (EC 2.4.2.11), encoded by WP_066394403.1.

Biomass and maintenance functions
- ATP + H2O => ADP + H+ + Phosphate in the cytosol. Nucleoside-triphosphatase (ATP) (EC 3.6.4.9), encoded by WP_066393501.1 or WP_066396081.1 or WP_066399035.1.
- ATP + H2O => ADP + H+ + Phosphate in the cytosol. ATP maintenance requirement (EC 3.6.1.15, 3.6.1.3, 3.6.1.5), spontaneous (no gene).

Nitrite metabolism
- Nitrate + Reduced thioredoxin => H2O + Nitrite + Oxidized thioredoxin in the cytosol. NTRARz, encoded by WP_066397567.1.

Gluconeogenesis
- H+ + Pyruvate + Lipoamide => CO2 + S-Acetyldihydrolipoamide in the cytosol. Pyruvate dehydrogenase (lipoamide) (EC 1.2.4.1), no gene assigned.
- Coenzyme A + S-Acetyldihydrolipoamide <=> Acetyl-CoA + Dihydrolipoamide in the cytosol. Pyruvate dehydrogenase (dihydrolipoamide) reversible (EC 2.3.1.12), no gene assigned.

Starch metabolism
- 399 H2O + Pullulan (n=1200 repeat units, alpha-1,4 and alph-1,6 bounds) => 400 Maltotriose in the extracellular space. Pullulane hydrolysis by alpha-1,6 pullulanase and ?, encoded by WP_066396891.1.

Pyridoxine Metabolism
- 2 Hydrogen peroxide + Pyridoxamine => 2 H2O + Ammonium + 0.5 O2 + Pyridoxal in the cytosol. Pyridoxal oxidase (EC 1.4.3.5), no gene assigned.

Raffinose Metabolism
- H2O + Raffinose => D-Fructose + Melibiose in the cytosol. Raffinose hydrolyzing enzyme (EC 3.2.1.26), encoded by WP_066400355.1.

Alternate Carbon source
- H2O + Raffinose => D-Fructose + Melibiose in the periplasm. Raffinose hydrolase (EC 3.2.1.26), encoded by WP_066400355.1.

PEP-dependent transporter
- Phosphoenolpyruvate [cytosol] + D-Sorbitol [extracellular space] => Pyruvate [cytosol] + D-Sorbitol 6-phosphate [cytosol]. D-sorbitol transport via PEP:Pyr PTS, no gene assigned.

Cofactor Metabolism
- Isochorismate + Succinic semialdehyde => 2-Succinyl-6-hydroxy-2,4-cyclohexadiene-1-carboxylate + Pyruvate in the cytosol. SHCHCS, no gene assigned.

SUCC transport
- ATP [cytosol] + H2O [cytosol] + Succinate [extracellular space] => ADP [cytosol] + H+ [cytosol] + Phosphate [cytosol] + Succinate [cytosol]. Succinate transport via ABC system, encoded by WP_066397225.1.

Sulfur metabolism
- 3 Menaquinol 8 [cytosol] + 2 H+ [periplasm] + Sulfite [periplasm] => 3 Menaquinone 8 [cytosol] + 3 H2O [periplasm] + Hydrogen sulfide [periplasm]. Sulfite reductase (menaquinol) periplasmic, no gene assigned.
- 2 Reduced glutathione + Thiosulfate <=> Oxidized glutathione + Hydrogen sulfide + Sulfite in the cytosol. Thiosulfate Reductase (EC 2.8.1.3), no gene assigned.

Lipopolysaccharide biosynthesis
- DTDP-L-rhamnose + Nicotinamide adenine dinucleotide phosphate <=> DTDP-4-dehydro-6-deoxy-L-mannose + H+ + Nicotinamide adenine dinucleotide phosphate - reduced in the cytosol. DTDP-4-dehydrorhamnose reductase (EC 1.1.1.133), encoded by WP_066398081.1.

Cofactor and Prosthetic Group Metabolism
- Hydrogen peroxide + Reduced thioredoxin => 2 H2O + Oxidized thioredoxin in the cytosol. Hydrogen peroxide reductase (thioredoxin) (EC 1.11.1.16), encoded by (WP_066391800.1 and WP_066392471.1) or (WP_066391800.1 and WP_066396541.1) or (WP_066393178.1 and WP_066396961.1).

Glycine, serine, alanine, and threonine metabolism
- L-Allo-threonine => Acetaldehyde + Glycine in the cytosol. L-allo-Threonine Aldolase (EC 4.1.2.5), encoded by WP_066398291.1.
- L-Threonine => Acetaldehyde + Glycine in the cytosol. Threonine aldolase (EC 4.1.2.5), encoded by WP_066392320.1 or WP_066398291.1.

Thiamine metabolism
- H2O + Thiamin => 4-Amino-5-hydroxymethyl-2-methylpyrimidine + 4-Methyl-5-(2-hydroxyethyl)-thiazole + H+ in the cytosol. Thiaminase (EC 3.5.99.2), encoded by WP_066394279.1.

Tryptophan metabolism
- 2-Oxoglutarate + L-Tryptophan <=> L-Glutamate + Indolepyruvate in the cytosol. Tryptophan transaminase (EC 2.6.1.27), encoded by WP_066400502.1.

Aminosugar metabolism
- H2O + UDP-N-acetyl-D-glucosamine => N-Acetyl-D-mannosamine + H+ + UDP in the cytosol. UDP-N-acetyl-D-glucosamine 2-epimerase (Hydrolysis) (EC 5.1.3.7), encoded by WP_066397880.1 or WP_066398263.1.

UREA CYCLE
- 2 H+ + H2O + Urea => CO2 + 2 Ammonium in the cytosol. Urease (EC 3.5.1.5), no gene assigned.